# Nutrient uptake > sulfur assimilation > sulfate assimilation > (phospho)adenosine phosphosulfate reductase (APR)

Organism: Oryza brachyantha
Source: MapMan bin assignment (PLAZA 5.0)

Genes assigned to this bin (1):
- OB07G21650

Identifier: 25.2.1.3
Parent bin: Nutrient uptake > sulfur assimilation > sulfate assimilation
